# RNA degradation - Corynebacterium striatum
KEGG pathway cstr03018
Organism: Corynebacterium striatum (Prokaryotes > Bacteria > Actinomycetota > Corynebacterium)
The steps and any description are KEGG's general ones. This genome's genes are matched to them by orthology.
Class: Genetic Information Processing > Folding, sorting and degradation

[Genes]
CBE89_04000: ribonuclease E [K08300; EC 3.1.26.12]
CBE89_09035: phosphopyruvate hydratase [K01689; EC 4.2.1.11]
CBE89_05820: polyribonucleotide nucleotidyltransferase [K00962; EC 2.7.7.8]
CBE89_08415: ATP-dependent RNA helicase [K05592; EC 5.6.2.7]
CBE89_08210: transcription termination factor Rho [K03628]
CBE89_05845: ribonuclease J [K12574; EC 3.1.-.-]
CBE89_02360: molecular chaperone DnaK [K04043]
CBE89_02640: chaperonin GroL [K04077; EC 5.6.1.7]
CBE89_11340: chaperonin GroL [K04077; EC 5.6.1.7]
CBE89_02650: polyphosphate kinase 2 [K22468; EC 2.7.4.34]
CBE89_09125: polyphosphate kinase 2 [K22468; EC 2.7.4.34]
CBE89_01210: CCA tRNA nucleotidyltransferase [K00974; EC 2.7.7.72, 3.1.3.-, 3.1.4.-]
